Poly-(R)-3-hydroxybutanoate biosynthesis in Thermomonas fusca

Class: Biopolymer metabolism. Proteins placed by automatic annotation (unreviewed entries).

Other members. Genes: E5S66_06670 (A0A5R9PFA3), E5S66_06665 (A0A5R9PHU9)
